ATP-dependent chromatin remodeling - Henckelia pumila
KEGG pathway hpum03082
Organism: Henckelia pumila (Eukaryotes > Plants > Eudicots > African violet family)
Projected from a reference pathway through KEGG orthologs, so not all of it need apply to this organism.
Only part of this genome's gene assignments is listed here.
Class: Genetic Information Processing > Chromosome

[Genes]
- 140881180: DNA polymerase epsilon subunit 3 [K02326; EC 2.7.7.7]
- 140864586: RuvB-like protein 1 [K04499; EC 5.6.2.4]
- 140880770: ubiquitin carboxyl-terminal hydrolase L5 [K05610; EC 3.4.19.12]
- 140893590: uncharacterized protein isoform X1 [K08874]
- 140887409: WD-40 repeat-containing protein MSI4 [K10752]
- 140862787: enhancer of polycomb-like protein [K11322]
- 140882911: DNA methyltransferase 1-associated protein 1 [K11324]
- 140864730: RuvB-like protein 2 [K11338; EC 5.6.2.3]
- 140886562: actin-like protein 6A [K11340]
- 140881547: SWI/SNF-related matrix-associated actin-dependent regulator of chromatin subfamily B member 1 [K11648]
- 140860390: SWI/SNF complex subunit SWI3D [K11649]
- 140882494: SWI/SNF complex component SNF12 homolog [K11650]
- 140890427: actin-related protein 6 [K11662]
- 140884677: zinc finger HIT domain-containing protein 1 [K11663]
- 140873024: chromatin-remodeling ATPase INO80 [K11665; EC 5.6.2.-]
- 140892596: INO80 complex subunit C [K11667]
- 140878576: actin-related protein 5 [K11672]
- 140879983: actin-related protein 8 [K11673]
